Organism: Nitrosococcus watsonii C-113. Proteins placed by automatic annotation (unreviewed entries).

Member: S-methyl-5'-thioinosine phosphorylase (EC 2.4.2.44). Genes: Nwat_2653 (D8KAK3)
  S-methyl-5'-thioinosine + phosphate = 5-(methylsulfanyl)-alpha-D-ribose 1-phosphate + hypoxanthine [RHEA:30643]

Pathway: purine nucleoside salvage (purine metabolism) in Nitrosococcus watsonii C-113.
